Organism: Streptomyces hundungensis. Proteins placed by automatic annotation (unreviewed entries).

Other members. Genes: acuC (DWB77_03423, A0A387HKB2)

Pathway: acetoin degradation (ketone degradation) in Streptomyces hundungensis.
